Organism: Flexibacter flexilis DSM 6793. Proteins placed by automatic annotation (unreviewed entries).

Member: lipid IVA 3-deoxy-D-manno-octulosonic acid transferase (EC 2.4.99.12). Genes: SAMN05421780_1028 (A0A1I1F1Q2)
  lipid IVA (E. coli) + CMP-3-deoxy-beta-D-manno-octulosonate = alpha-Kdo-(2->6)-lipid IVA (E. coli) + CMP + H(+) [RHEA:28066]

Pathway: LPS core biosynthesis (bacterial outer membrane biogenesis) in Flexibacter flexilis DSM 6793.
